Pathway: Glycosaminoglycan biosynthesis - heparan sulfate / heparin - Cuculus canorus (common cuckoo)
KEGG pathway cuca00534
Organism: Cuculus canorus (common cuckoo) (Eukaryotes > Animals > Birds > other Neoaves)
Genes are placed on KEGG's reference pathway by orthology. The organism may not use every step.
Only part of this genome's gene assignments is listed here.
Class: Metabolism > Glycan biosynthesis and metabolism

Heparan sulfate (HS) and heparin (Hep) are glycosaminoglycans with repeating disaccharide units that consist of alternating residues of alpha-D-glucosamine (GlcN) and uronic acid, the latter being either beta-D-glucuronic acid (GlcA) or alpha-L-iduronic acid (IdoA). In these sugar residues, sulfation modification may be performed at various positions. Structural studies show that Hep possesses a higher degree of sulfation than HS. The biosynthesis of HS/Hep occurs with the addition of the first GlcNAc residue by EXTL3 glycosyltransferase after completion of tetrasaccharide linkage region attached to serine residue of a core protein. The chain polymeraization is then catalyzed by EXT1 and EXT2 transferases. As the chain polymerizes, HS/Hep undergoes a series of modification reactions including N-deacetylation, N-sulfation, epimerization, and subsequently O-sulfation. As final products of biosynthesis, HS is present in the form of hepran sulfate proteoglycan (HSPG) whereas Hep exists as a sugar chain without a core protein. The proteoglycan families with HS, as well as CS (chondroitin sulfate), DS (dermatan sulfate), and KS (keratan sulfate), are composed of two main types depending on the subcellular locations: cell membrane and extracellular matrix. HS/Hep has been shown to bind to a variety of molecules, such as growth factors, chemokines, morphogens, and extracellular matrix components.

Glycosaminoglycan biosynthesis, heparan sulfate backbone (module M00059, complete in this genome)
1) (Gal)2 (GlcA)1 (Xyl)1 (Ser)1 => (Gal)2 (GlcA)1 (GlcNAc)1 (Xyl)1 (Ser)1. UDP-N-acetyl-D-glucosamine + G00157 <=> UDP + G00162 (R05930, EC 2.4.1.223). Catalysed by alpha-1,4-N-acetylglucosaminyltransferase EXTL2: EXTL2 (104063305); alpha-1,4-N-acetylglucosaminyltransferase EXTL3: EXTL3 (104061793).
2) (Gal)2 (GlcA)1 (GlcNAc)1 (Xyl)1 (Ser)1 => (Gal)2 (GlcA)2 (GlcNAc)1 (Xyl)1 (Ser)1. UDP-D-glucuronate + G00162 <=> UDP + G00163 (R05935, EC 2.4.1.225). Catalysed by glucuronyl/N-acetylglucosaminyl transferase EXT1: EXTL1 (104061521), EXT1 (104066187); glucuronyl/N-acetylglucosaminyl transferase EXT2: EXT2 (104067268).
3) (Gal)2 (GlcA)2 (GlcNAc)1 (Xyl)1 (Ser)1 => (Gal)2 (GlcA)2 (GlcNAc)2 (Xyl)1 (Ser)1. UDP-N-acetyl-D-glucosamine + G00163 <=> UDP + G00164 (R05936, EC 2.4.1.224). Catalysed by alpha-1,4-N-acetylglucosaminyltransferase EXTL3: EXTL3.

Glycosaminoglycan biosynthesis, linkage tetrasaccharide (module M00057, partly present)
1) [Protein]-L-serine => (Xyl)1 (Ser)1. UDP-D-xylose + [Protein]-L-serine <=> UDP + G00154 (R05925, EC 2.4.2.26). Catalysed by protein xylosyltransferase: XYLT2 (104062011), XYLT1 (104063819).
2) (Xyl)1 (Ser)1 => (Gal)1 (Xyl)1 (Ser)1. UDP-D-galactose + G00154 <=> UDP + G00155 (R05926, EC 2.4.1.133). Catalysed by xylosylprotein 4-beta-galactosyltransferase: B4GALT7 (104065588).
3) (Gal)1 (Xyl)1 (Ser)1 => (Gal)2 (Xyl)1 (Ser)1. UDP-D-galactose + G00155 <=> UDP + G00156 (R05927, EC 2.4.1.134). Catalysed by galactosylxylosylprotein 3-beta-galactosyltransferase: B3GALT6 (104055619).
4) (Gal)2 (Xyl)1 (Ser)1 => (Gal)2 (GlcA)1 (Xyl)1 (Ser)1. Reaction R05928.

Further reactions
G00164 + UDP-D-glucuronate <=> G00165 + UDP (R10138, EC 2.4.1.225). Catalysed by glucuronyl/N-acetylglucosaminyl transferase EXT1: EXTL1, EXT1; glucuronyl/N-acetylglucosaminyl transferase EXT2: EXT2.
G00165 + UDP-N-acetyl-D-glucosamine <=> G13062 + UDP (R10139, EC 2.4.1.224). Catalysed by glucuronyl/N-acetylglucosaminyl transferase EXT1: EXTL1, EXT1; glucuronyl/N-acetylglucosaminyl transferase EXT2: EXT2.

Other genes on the map
HS3ST1 (104058059): heparan sulfate glucosamine 3-O-sulfotransferase 1 [K01024; EC 2.8.2.23]
104067851: heparan sulfate glucosamine 3-O-sulfotransferase 1 [K01024; EC 2.8.2.23]
GLCE (104065176): D-glucuronyl C5-epimerase isoform X1 [K01793; EC 5.1.3.17]
HS2ST1 (104055211): heparan sulfate 2-O-sulfotransferase HS2ST1 [K02513; EC 2.8.2.-]
HS6ST1 (104066386): heparan sulfate 6-O-sulfotransferase HS6ST1 [K02514; EC 2.8.2.-]
NDST1 (104059537): bifunctional heparan sulfate N-deacetylase/N-sulfotransferase 1 [K02576; EC 3.5.1.-, 2.8.2.8]
NDST2 (104067923): bifunctional heparan sulfate N-deacetylase/N-sulfotransferase 2 [K02577; EC 3.5.1.-, 2.8.2.8]
104065725: bifunctional heparan sulfate N-deacetylase/N-sulfotransferase 3 [K02578; EC 3.5.1.-, 2.8.2.8]
NDST4 (104059076): bifunctional heparan sulfate N-deacetylase/N-sulfotransferase 4 [K02579; EC 3.5.1.-, 2.8.2.8]
HS3ST2 (104065055): heparan sulfate glucosamine 3-O-sulfotransferase 2 [K07808; EC 2.8.2.29]
104054809: heparan sulfate glucosamine 3-O-sulfotransferase 3B1 [K07809; EC 2.8.2.30]
104054811: heparan sulfate glucosamine 3-O-sulfotransferase 3A1 [K07809; EC 2.8.2.30]
HS6ST2 (104060667): heparan sulfate 6-O-sulfotransferase HS6ST2 [K08102; EC 2.8.2.-]
HS6ST3 (104057305): heparan sulfate 6-O-sulfotransferase HS6ST3 [K08103; EC 2.8.2.-]
HS3ST5 (104068996): heparan sulfate glucosamine 3-O-sulfotransferase 5 [K08104; EC 2.8.2.23]

Modules complete in this genome
Glycosaminoglycan biosynthesis, heparan sulfate backbone (M00059)
